Organism: Anopheles coluzzii. Proteins placed by automatic annotation (unreviewed entries).

Sub-pathway: glutaryl-CoA from L-lysine
Step 1 of 6: saccharopine dehydrogenase (NAD(+), L-glutamate-forming) (EC 1.5.1.9); saccharopine dehydrogenase (NADP(+), L-lysine-forming) (EC 1.5.1.8). Genes: ACON008632 (A0A182KN61)
  L-saccharopine + NAD(+) + H2O = (S)-2-amino-6-oxohexanoate + L-glutamate + NADH + H(+) [RHEA:24520]
  L-saccharopine + NADP(+) + H2O = L-lysine + 2-oxoglutarate + NADPH + H(+) [RHEA:19373]

Not placed at a step:
Other members. Genes: ACON004055 (A0A6E8VHZ5)

Pathway: L-lysine degradation via saccharopine pathway (amino-acid degradation) in Anopheles coluzzii.
